Organism: Malus domestica
Source: MapMan bin assignment (PLAZA 5.0)

Genes assigned to this bin (2):
- MD08G1008000
- MD15G1006900

MapMan bin: Cellular respiration > oxidative phosphorylation > NADH dehydrogenase complex > assembly > assembly factor (CIAF1)
Identifier: 2.4.1.5.1
Parent bin: Cellular respiration > oxidative phosphorylation > NADH dehydrogenase complex > assembly
